# Protein translocation > nucleus > nuclear pore complex (NPC) > nuclear basket

Organism: Chenopodium quinoa
Source: MapMan bin assignment (MapMan store resource 546)

Protein translocation > nucleus > nuclear pore complex (NPC) > nuclear basket > nucleoporin (NUP50) (2):
aur62016436-ra, aur62011621-ra

Protein translocation > nucleus > nuclear pore complex (NPC) > nuclear basket > nucleoporin (NUA) (3):
- aur62012541-ra
- aur62014655-ra
- aur62044736-ra

Protein translocation > nucleus > nuclear pore complex (NPC) > nuclear basket > nucleoporin (NUP1/NUP136) (2):
aur62033063-ra, aur62042206-ra

Identifier: 23.5.1.5
Parent bin: Protein translocation > nucleus > nuclear pore complex (NPC)
Child terms with annotated genes: Protein translocation > nucleus > nuclear pore complex (NPC) > nuclear basket > nucleoporin (NUP50) (2); Protein translocation > nucleus > nuclear pore complex (NPC) > nuclear basket > nucleoporin (NUA) (3); Protein translocation > nucleus > nuclear pore complex (NPC) > nuclear basket > nucleoporin (NUP1/NUP136) (2)
